Methionine Metabolism in Ilumatobacter nonamiensis YM16 303
Subsystem of EMBL GEMs Ilumatobacter nonamiensis YM16 303, a genome-scale metabolic model of Ilumatobacter nonamiensis YM16 303. It holds 17 reactions and 11 genes.
The model file names no subsystems; reactions are grouped by the subsystem or pathway that their identifiers have in BiGG, VMH, KEGG or MetaCyc, so a group may be only a fragment of its pathway.

1. Adenosylhomocysteinase (AHCi), EC 3.3.1.1
   S-Adenosyl-L-homocysteine + H2O <=> Adenosine + L-Homocysteine  (cytosol)
   Genes: WP_051063114.1

2. Cystathionine beta synthase (CYSTS), EC 4.2.1.22
   L-Homocysteine + L-Serine => L-Cystathionine + H2O  (cytosol)
   Genes: WP_051063424.1

3. Cystathionine g lyase (CYSTGL), EC 4.4.1.1
   L-Cystathionine + H2O => 2-Oxobutanoate + L-Cysteine + Ammonium  (cytosol)
   Genes: WP_051063040.1

4. O-succinylhomoserine lyase (L-cysteine) (SHSL1), EC 2.5.1.48
   L-Cysteine + O-Succinyl-L-homoserine => L-Cystathionine + H+ + Succinate  (cytosol)
   Genes: WP_051063040.1

5. Cystathionine b-lyase (CYSTL), EC 4.4.1.8
   L-Cystathionine + H2O => L-Homocysteine + Ammonium + Pyruvate  (cytosol)
   Genes: WP_040491735.1 or WP_051063040.1

6. Methionine synthase (METS), EC 2.1.1.13
   5-Methyltetrahydrofolate + L-Homocysteine => H+ + L-Methionine + 5,6,7,8-Tetrahydrofolate  (cytosol)
   Genes: WP_040495689.1

7. Methionine adenosyltransferase (METAT), EC 2.5.1.6
   ATP + H2O + L-Methionine => S-Adenosyl-L-methionine + Phosphate + Diphosphate  (cytosol)
   Genes: WP_040494886.1

8. Methionine g lyase (METGL), EC 4.4.1.11
   H2O + L-Methionine => 2-Oxobutanoate + Ammonium + Methanethiol  (cytosol)
   Genes: WP_051063040.1

9. Methionine oxidation (spontaneous) (METOX1s)
   Hydrogen peroxide + L-Methionine => H2O + L-Methionine Sulfoxide  (cytosol)
   Genes: none (spontaneous)

10. L-methionine-S-oxide reductase (METSOXR1), EC 1.8.4.14
   L-Methionine Sulfoxide + Reduced thioredoxin => H2O + L-Methionine + Oxidized thioredoxin  (cytosol)
   Genes: (WP_040492626.1 and WP_083915118.1) or (WP_040492888.1 and WP_083915118.1)

11. Methionine oxidation 2 (spontaneous) (METOX2s)
   Hydrogen peroxide + L-Methionine => H2O + L-methionine-R-sulfoxide  (cytosol)
   Genes: none (spontaneous)

12. L-methionine-R-sulfoxide reductase (METSOXR2), EC 1.8.4.14
   L-methionine-R-sulfoxide + Reduced thioredoxin => H2O + L-Methionine + Oxidized thioredoxin  (cytosol)
   Genes: (WP_040492626.1 and WP_040495936.1) or (WP_040492888.1 and WP_040495936.1)

13. Homoserine O trans acetylase (HSERTA), EC 2.3.1.31
   Acetyl-CoA + L-Homoserine <=> Coenzyme A + O Acetyl L homoserine  (cytosol)
   Genes: WP_040493309.1

14. O acetylhomoserine  thiol  lyase (AHSERL2), EC 2.5.1.49
   Hydrogen sulfide + O Acetyl L homoserine => Acetate + H+ + L-Homocysteine  (cytosol)
   Genes: WP_040491735.1

15. Homoserine O-succinyltransferase (HSST), EC 2.3.1.46
   L-Homoserine + Succinyl-CoA => Coenzyme A + O-Succinyl-L-homoserine  (cytosol)

16. O-succinylhomoserine lyase (H2S) (SHSL2r), EC 2.5.1.48
   Hydrogen sulfide + O-Succinyl-L-homoserine => H+ + L-Homocysteine + Succinate  (cytosol)
   Genes: WP_051063040.1

17. O succinylhomoserine lyase  elimination   reversible (SHSL4r), EC 4.2.99.9
   H2O + O-Succinyl-L-homoserine => 2-Oxobutanoate + H+ + Ammonium + Succinate  (cytosol)
   Genes: WP_051063040.1